Nucleotide Metabolism in Streptomyces melanosporofaciens DSM 40318
Subsystem of EMBL GEMs Streptomyces melanosporofaciens DSM 40318, a genome-scale metabolic model of Streptomyces melanosporofaciens DSM 40318. It holds 3 reactions and 4 genes.
The model file names no subsystems; reactions are grouped by the subsystem or pathway that their identifiers have in BiGG, VMH, KEGG or MetaCyc, so a group may be only a fragment of its pathway.

- AMP + Inorganic triphosphate <=> ADP + Diphosphate in the cytosol. Adenylate kinase (Inorganic triphosphate) (EC 2.7.4.3), encoded by WP_093463860.1 or WP_093470787.1.
- ATP + Ammonium + UTP => ADP + CTP + 2 H+ + Phosphate in the cytosol. CTP synthase  NH3 (EC 6.3.4.2), encoded by WP_093460748.1.
- H+ + H2O + 5-Methylcytosine <=> Ammonium + Thymine in the cytosol. 5-Methylcytosine aminohydrolase (EC 3.5.4.1), encoded by WP_059148221.1.

Genes: WP_093463860.1, WP_093470787.1, WP_093460748.1, WP_059148221.1